Organism: Drosophila virilis. Proteins placed by automatic annotation (unreviewed entries).

Sub-pathway: L-glutamate from 2-oxoglutarate and L-glutamine (NAD(+) route)
Step 1 of 1: glutamate synthase (NADH) (EC 1.4.1.14). Genes: Dvir\GJ12156 (Dvir_GJ12156, B4LG59)
  2 L-glutamate + NAD(+) = L-glutamine + 2-oxoglutarate + NADH + H(+) [RHEA:13753]

Pathway: L-glutamate biosynthesis via GLT pathway (amino-acid biosynthesis) in Drosophila virilis.
